FAD biosynthesis in Enterococcus faecalis V583

Class: Cofactor biosynthesis. Proteins placed by automatic annotation (unreviewed entries).

Sub-pathway: FAD from FMN
Step 1 of 1: FAD synthase (EC 2.7.7.2); riboflavin kinase (EC 2.7.1.26). Genes: ribF (EF_1295, Q835S8)
  FMN + ATP + H(+) = FAD + diphosphate [RHEA:17237]
  riboflavin + ATP = FMN + ADP + H(+) [RHEA:14357]
